Homologous recombination - Alicyclobacillus acidoterrestris
KEGG pathway aaco03440
Organism: Alicyclobacillus acidoterrestris (Prokaryotes > Bacteria > Bacilli > Alicyclobacillus)
Genes are placed on KEGG's reference pathway by orthology. The organism may not use every step.
Class: Genetic Information Processing > Replication and repair

[Genes]
  recJ (K1I37_21265): single-stranded-DNA-specific exonuclease RecJ [K07462; EC 3.1.-.-]
  recJ (K1I37_16025): single-stranded-DNA-specific exonuclease RecJ [K07462; EC 3.1.-.-]
  ssb (K1I37_20770): single-stranded DNA-binding protein [K03111]
  ssb (K1I37_20935): single-stranded DNA-binding protein [K03111]
  recF (K1I37_00020): DNA replication/repair protein RecF [K03629]
  recO (K1I37_14530): DNA repair protein RecO [K03584]
  recR (K1I37_01195): recombination mediator RecR [K06187]
  recA (K1I37_10420): recombinase RecA [K03553]
  polA (K1I37_18110): DNA polymerase I [K02335; EC 2.7.7.7]
  ruvA (K1I37_16115): Holliday junction branch migration protein RuvA [K03550]
  ruvB (K1I37_16110): Holliday junction branch migration DNA helicase RuvB [K03551; EC 5.6.2.4]
  K1I37_14740: crossover junction endodeoxyribonuclease RuvC [K01159; EC 3.1.21.10]
  ruvC (K1I37_16120): crossover junction endodeoxyribonuclease RuvC [K01159; EC 3.1.21.10]
  recG (K1I37_09390): ATP-dependent DNA helicase RecG [K03655; EC 5.6.2.4]
  dnaE (K1I37_18165): DNA polymerase III subunit alpha [K02337; EC 2.7.7.7]
  K1I37_07930: DNA polymerase III subunit alpha [K02337; EC 2.7.7.7]
  dnaE (K1I37_14830): DNA polymerase III subunit alpha [K02337; EC 2.7.7.7]
  K1I37_13780: PolC-type DNA polymerase III [K03763; EC 2.7.7.7]
  dnaN (K1I37_20985): DNA polymerase III subunit beta [K02338; EC 2.7.7.7]
  dnaN (K1I37_00010): DNA polymerase III subunit beta [K02338; EC 2.7.7.7]
  holA (K1I37_14670): DNA polymerase III subunit delta [K02340; EC 2.7.7.7]
  K1I37_01240: hypothetical protein [K02341; EC 2.7.7.7]
  priA (K1I37_09330): primosomal protein N' [K04066; EC 5.6.2.4]
